A KEGG organism pathway
Organism: Candidatus Arsenophonus lipoptenae (Prokaryotes > Bacteria > Enterobacteria > Arsenophonus)
Derived from the reference map by orthology, which does not show that the pathway is active here.
Only part of this genome's gene assignments is listed here.

Reactions:
* Propanoyl phosphate <=> Propanoyl-CoA. Propanoyl-CoA + Orthophosphate <=> Propanoyl phosphate + CoA (R00921, EC 2.3.1.8). Catalysed by phosphate acetyltransferase: pta (AUT07_00108).
* Enzyme N6-(dihydrolipoyl)lysine => Enzyme N6-(lipoyl)lysine. Enzyme N6-(dihydrolipoyl)lysine + NAD+ <=> Enzyme N6-(lipoyl)lysine + NADH + H+ (R07618, EC 1.8.1.4). Catalysed by dihydrolipoyl dehydrogenase: lpdA (AUT07_00151).
* Propanoate <=> Propanoyl phosphate. ATP + Propanoate <=> ADP + Propanoyl phosphate (R01353, EC 2.7.2.1). Catalysed by acetate kinase: ackA (AUT07_00109).
* Acetyl-CoA => Malonyl-CoA. ATP + Acetyl-CoA + HCO3- <=> ADP + Orthophosphate + Malonyl-CoA (R00742, EC 6.4.1.2). Catalysed by acetyl-CoA carboxylase, biotin carboxylase subunit: accC (AUT07_00422); acetyl-CoA carboxylase carboxyl transferase subunit alpha: accA (AUT07_00011); acetyl-CoA carboxylase carboxyl transferase subunit beta: accD (AUT07_00334); acetyl-CoA carboxylase biotin carboxyl carrier protein: accB (AUT07_00423).
* Succinate <=> Succinyl-CoA. ATP + Succinate + CoA <=> ADP + Orthophosphate + Succinyl-CoA (R00405, EC 6.2.1.5). Catalysed by succinyl-CoA synthetase alpha subunit: sucD (AUT07_00318); succinyl-CoA synthetase beta subunit: sucC (AUT07_00317).

This pathway is Propanoate metabolism - Candidatus Arsenophonus lipoptenae.
KEGG pathway asy00640
Class: Metabolism > Carbohydrate metabolism
